G1 Phase

Organism: Bos taurus
Source: Reactome R-BTA-69236; GO: mitotic G1 phase (GO:0000080)

Inferred computationally, by protein orthology, from the curated human pathway; names of forms and residue numbers follow that pathway's proteins.

Part of: Mitotic G1 phase and G1/S transition
Sub-pathways:
- Cyclin D associated events in G1

Participating genes (sub-pathways included) (46): A0A3Q1LSN4, A0A3Q1M1Y7, A0A3Q1M3I6, A0A3Q1MKK9, A0A3Q1N997, ABL1, CCND1, CCND2, CCND3, CCNE1, CCNE2, CCNH, CDK2, CDK4, CDK6, CDK7, CDKN1A, CDKN1B, CDKN2B, CDKN2C, CDKN2D, CKS1B, CUL1, E2F1, E2F2, E2F3, E2F4, JAK2, LOC100298789, LYN, MNAT1, PPP2CA, PPP2CB, PPP2R1A, PPP2R1B, PTK6, RB1, RBL1, RPS27A, SKP1, SKP2, SRC, TFDP1, UBA52, UBB, UBC